Protein glycosylation in Apiotrichum porosum

Class: Protein modification. Proteins placed by automatic annotation (unreviewed entries).

Member: UDP-N-acetylglucosamine--dolichyl-phosphate N-acetylglucosaminephosphotransferase (EC 2.7.8.15). Genes: ALG7 (EHS24_009662, A0A427XM72)
  a di-trans,poly-cis-dolichyl phosphate + UDP-N-acetyl-alpha-D-glucosamine = an N-acetyl-alpha-D-glucosaminyl-diphospho-di-trans,poly-cis-dolichol + UMP [RHEA:13289]
Member: alpha-1,6-mannosyl-glycoprotein 6-beta-N-acetylglucosaminyltransferase (EC 2.4.1.155). Genes: EHS24_007774 (A0A427XV77)
  N(4)-{beta-D-GlcNAc-(1->2)-[beta-D-GlcNAc-(1->4)]-alpha-D-Man-(1->3)-[beta-D-GlcNAc-(1->2)-alpha-D-Man-(1->6)]-beta-D-Man-(1->4)-beta-D-GlcNAc-(1->4)-beta-D-GlcNAc}-L-asparaginyl-[protein] + UDP-N-acetyl-alpha-D-glucosamine = N(4)-{beta-D-GlcNAc-(1->2)-[beta-D-GlcNAc-(1->4)]-alpha-D-Man-(1->3)-[beta-D-GlcNAc-(1->2)-[beta-D-GlcNAc-(1->6)]-alpha-D-Man-(1->6)]-beta-D-Man-(1->4)-beta-D-GlcNAc-(1->4)-beta-D-GlcNAc}-L-asparaginyl-[protein] + UDP + H(+) [RHEA:16921]
Member: dolichyl-phosphate-mannose--protein mannosyltransferase (EC 2.4.1.109). Genes: PMT2 (EHS24_009432, A0A427XM01), EHS24_006114 (A0A427Y0F8)
  a di-trans,poly-cis-dolichyl beta-D-mannosyl phosphate + L-seryl-[protein] = 3-O-(alpha-D-mannosyl)-L-seryl-[protein] + a di-trans,poly-cis-dolichyl phosphate + H(+) [RHEA:17377]
  a di-trans,poly-cis-dolichyl beta-D-mannosyl phosphate + L-threonyl-[protein] = 3-O-(alpha-D-mannosyl)-L-threonyl-[protein] + a di-trans,poly-cis-dolichyl phosphate + H(+) [RHEA:53396]
Member: dolichyl-phosphate beta-D-mannosyltransferase (EC 2.4.1.83). Genes: DPM1 (EHS24_002768, A0A427XHC9)
  a di-trans,poly-cis-dolichyl phosphate + GDP-alpha-D-mannose = a di-trans,poly-cis-dolichyl beta-D-mannosyl phosphate + GDP [RHEA:21184]
Member: dolichyl-diphosphooligosaccharide--protein glycotransferase (EC 2.4.99.18). Genes: STT3_2 (EHS24_004701, A0A427Y5S7), STT3_1 (EHS24_004700, A0A427Y5V4)
  a di-trans,poly-cis-dolichyl diphosphooligosaccharide + L-asparaginyl-[protein] = N(4)-(oligosaccharide-(1->4)-N-acetyl-beta-D-glucosaminyl-(1->4)-N-acetyl-beta-D-glucosaminyl)-L-asparaginyl-[protein] + a di-trans,poly-cis-dolichyl diphosphate + H(+) [RHEA:22980]
Member: GDP-Man:Man1GlcNAc2-PP-dolichol alpha-1,3-mannosyltransferase (EC 2.4.1.132); GDP-Man:Man2GlcNAc2-PP-dolichol alpha-1,6-mannosyltransferase (EC 2.4.1.257). Genes: ALG2 (EHS24_004354, A0A427Y4V8)
  a beta-D-Man-(1->4)-beta-D-GlcNAc-(1->4)-alpha-D-GlcNAc-diphospho-di-trans,poly-cis-dolichol + GDP-alpha-D-mannose = an alpha-D-Man-(1->3)-beta-D-Man-(1->4)-beta-D-GlcNAc-(1->4)-alpha-D-GlcNAc-diphospho-di-trans,poly-cis-dolichol + GDP + H(+) [RHEA:29515]
  an alpha-D-Man-(1->3)-beta-D-Man-(1->4)-beta-D-GlcNAc-(1->4)-alpha-D-GlcNAc-diphospho-di-trans,poly-cis-dolichol + GDP-alpha-D-mannose = an alpha-D-Man-(1->3)-[alpha-D-Man-(1->6)]-beta-D-Man-(1->4)-beta-D-GlcNAc-(1->4)-alpha-D-GlcNAc-diphospho-di-trans,poly-cis-dolichol + GDP + H(+) [RHEA:29519]
Member: dolichyl-P-Man:Man5GlcNAc2-PP-dolichol alpha-1,3-mannosyltransferase (EC 2.4.1.258). Genes: ALG3 (EHS24_006782, A0A427XW95)
  an alpha-D-Man-(1->2)-alpha-D-Man-(1->2)-alpha-D-Man-(1->3)-[alpha-D-Man-(1->6)]-beta-D-Man-(1->4)-beta-D-GlcNAc-(1->4)-alpha-D-GlcNAc-diphospho-di-trans,poly-cis-dolichol + a di-trans,poly-cis-dolichyl beta-D-mannosyl phosphate = an alpha-D-Man-(1->2)-alpha-D-Man-(1->2)-alpha-D-Man-(1->3)-[alpha-D-Man-(1->3)-alpha-D-Man-(1->6)]-beta-D-Man-(1->4)-beta-D-GlcNAc-(1->4)-alpha-D-GlcNAc-diphospho-di-trans,poly-cis-dolichol + a di-trans,poly-cis-dolichyl phosphate + H(+) [RHEA:29527]
Member: dolichyl-P-Man:Man7GlcNAc2-PP-dolichol alpha-1,6-mannosyltransferase (EC 2.4.1.260). Genes: ALG12 (EHS24_003688, A0A427XE73)
  an alpha-D-Man-(1->2)-alpha-D-Man-(1->2)-alpha-D-Man-(1->3)-[alpha-D-Man-(1->2)-alpha-D-Man-(1->3)-alpha-D-Man-(1->6)]-beta-D-Man-(1->4)-beta-D-GlcNAc-(1->4)-alpha-D-GlcNAc-diphospho-di-trans,poly-cis-dolichol + a di-trans,poly-cis-dolichyl beta-D-mannosyl phosphate = an alpha-D-Man-(1->2)-alpha-D-Man-(1->2)-alpha-D-Man-(1->3)-[alpha-D-Man-(1->2)-alpha-D-Man-(1->3)-[alpha-D-Man-(1->6)]-alpha-D-Man-(1->6)]-beta-D-Man-(1->4)-beta-D-GlcNAc-(1->4)-alpha-D-GlcNAc-diphospho-di-trans,poly-cis-dolichol + a di-trans,poly-cis-dolichyl phosphate + H(+) [RHEA:29535]
Member: dolichyl-phosphate-mannose--protein mannosyltransferase (EC 2.4.1.109). Genes: EHS24_006089 (A0A427Y0E7)
  a di-trans,poly-cis-dolichyl beta-D-mannosyl phosphate + L-threonyl-[protein] = 3-O-(alpha-D-mannosyl)-L-threonyl-[protein] + a di-trans,poly-cis-dolichyl phosphate + H(+) [RHEA:53396]
  a di-trans,poly-cis-dolichyl beta-D-mannosyl phosphate + L-seryl-[protein] = 3-O-(alpha-D-mannosyl)-L-seryl-[protein] + a di-trans,poly-cis-dolichyl phosphate + H(+) [RHEA:17377]
Other members. Genes: EHS24_003341 (A0A427XEP3), EHS24_003346 (A0A427XEU5), EHS24_002793 (A0A427XFS0), OST1 (EHS24_002157, A0A427XHX1), EHS24_002314 (A0A427XIC4), EHS24_002375 (A0A427XIK1), EHS24_009054 (A0A427XNX1), EHS24_007110 (A0A427XX08), EHS24_005913 (A0A427Y009), OST2 (EHS24_006243, A0A427Y0T9), WBP1 (EHS24_006674, A0A427Y1X3), EHS24_004607 (A0A427Y5J1), ALG9 (EHS24_004892, A0A427Y6A4)
